IMP biosynthesis via salvage pathway in Actinobacillus porcitonsillarum

Class: Purine metabolism. Proteins placed by automatic annotation (unreviewed entries).

Sub-pathway: IMP from hypoxanthine
Step 1 of 1: hypoxanthine phosphoribosyltransferase (EC 2.4.2.8). Genes: hpt (DDU33_08640, A0A2U8FKT8)
  GMP + diphosphate = guanine + 5-phospho-alpha-D-ribose 1-diphosphate [RHEA:25424]
  IMP + diphosphate = hypoxanthine + 5-phospho-alpha-D-ribose 1-diphosphate [RHEA:17973]
